Phosphonate and phosphinate metabolism - Lysobacter gummosus
KEGG pathway lgu00440
Organism: Lysobacter gummosus (Prokaryotes > Bacteria > other Gammaproteobacteria > Lysobacter)
The steps and any description are KEGG's general ones. This genome's genes are matched to them by orthology.
Class: Metabolism > Metabolism of other amino acids

[Reactions]
  Phosphonoacetaldehyde => Phosphonoacetate. Phosphonoacetaldehyde + NAD+ + H2O <=> Phosphonoacetate + NADH + H+ (R04251, EC 1.2.1.-). Catalysed by phosphonoacetaldehyde dehydrogenase: LG3211_2559.
  Phosphonoacetate => Acetate. Phosphonoacetate + H2O <=> Acetate + Orthophosphate (R00318, EC 3.11.1.2). Catalysed by phosphonoacetate hydrolase: phnA (LG3211_2563).
  alpha-D-Ribose 1-methylphosphonate 5-triphosphate => alpha-D-Ribose 1-methylphosphonate 5-phosphate. alpha-D-Ribose 1-methylphosphonate 5-triphosphate + H2O <=> alpha-D-Ribose 1-methylphosphonate 5-phosphate + Diphosphate (R10186, EC 3.6.1.63). Catalysed by alpha-D-ribose 1-methylphosphonate 5-triphosphate diphosphatase: phnM (LG3211_1249).
  N-Monomethyl-2-aminoethylphosphonate => Phosphonoacetaldehyde. N-Monomethyl-2-aminoethylphosphonate + Oxygen + H2O <=> Phosphonoacetaldehyde + Methylamine + Hydrogen peroxide (R13384, EC 1.5.3.27). Catalysed by 2-(methylaminoethyl)phosphonate oxidase: LG3211_1256.
  2-Aminoethylphosphonate => Phosphonoacetaldehyde. 2-Aminoethylphosphonate + Oxygen + H2O <=> Phosphonoacetaldehyde + Ammonia + Hydrogen peroxide (R13389, EC 1.5.3.27). Catalysed by 2-(methylaminoethyl)phosphonate oxidase: LG3211_1256.
